Organism: Salvia bowleyana
Source: MapMan bin assignment (PLAZA 5.0)

Genes assigned to this bin (1):
- SalBow8G4573

MapMan bin: Protein homeostasis > autophagy > phagophore expansion > ATG8/12-activating E1 protein (ATG7)
Identifier: 19.3.3.2
Parent bin: Protein homeostasis > autophagy > phagophore expansion
